D-gluconate degradation in Aspergillus cristatus

Class: Carbohydrate acid metabolism. Proteins placed by automatic annotation (unreviewed entries).

Member: gluconokinase (EC 2.7.1.12). Genes: SI65_00264 (A0A1E3BNZ5)
  D-gluconate + ATP = 6-phospho-D-gluconate + ADP + H(+) [RHEA:19433]
